# Steroid degradation - Thermomonospora curvata
KEGG pathway tcu00984
Organism: Thermomonospora curvata (Prokaryotes > Bacteria > Actinomycetota > Thermomonospora)
Projected from a reference pathway through KEGG orthologs, so not all of it need apply to this organism.
Class: Metabolism > Xenobiotics biodegradation and metabolism

Reactions
Cholesterol => Cholest-4-en-3-one. Cholesterol + Oxygen <=> Cholest-4-en-3-one + Hydrogen peroxide (R01459, EC 1.1.3.6). Catalysed by cholesterol oxidase: Tcur_4248, Tcur_1996.
Cholest-4-en-3-one => Delta4-Dafachronic acid. Cholest-4-en-3-one + 6 Reduced ferredoxin + 6 H+ + 3 Oxygen <=> Delta4-Dafachronic acid + 6 Oxidized ferredoxin + 4 H2O (R11357, EC 1.14.15.29). Catalysed by cholest-4-en-3-one 26-monooxygenase: Tcur_3656.
Androstenedione => Androsta-1,4-diene-3,17-dione. Androstenedione + Acceptor <=> Androsta-1,4-diene-3,17-dione + Reduced acceptor (R09884, EC 1.3.99.4). Catalysed by 3-oxosteroid 1-dehydrogenase: Tcur_3521, Tcur_0768, Tcur_3501.
Androsta-1,4-diene-3,17-dione => 9alpha-Hydroxyandrosta-1,4-diene-3,17-dione. Androsta-1,4-diene-3,17-dione + 2 Reduced ferredoxin + 2 H+ + Oxygen <=> 9alpha-Hydroxyandrosta-1,4-diene-3,17-dione + 2 Oxidized ferredoxin + H2O (R09860, EC 1.14.15.30). Catalysed by 3-ketosteroid 9alpha-monooxygenase subunit A: Tcur_3509; 3-ketosteroid 9alpha-monooxygenase subunit B: Tcur_3520.
3-Hydroxy-9,10-secoandrosta-1,3,5(10)-triene-9,17-dione => 3,4-Dihydroxy-9,10-secoandrosta-1,3,5(10)-triene-9,17-dione. 3-Hydroxy-9,10-secoandrosta-1,3,5(10)-triene-9,17-dione + Reduced FMN + Oxygen <=> 3,4-Dihydroxy-9,10-secoandrosta-1,3,5(10)-triene-9,17-dione + FMN + H2O (R09819, EC 1.14.14.12). Catalysed by 3-hydroxy-9,10-secoandrosta-1,3,5(10)-triene-9,17-dione monooxygenase: Tcur_3508, Tcur_3519; 3-hydroxy-9,10-secoandrosta-1,3,5(10)-triene-9,17-dione monooxygenase reductase component: Tcur_3523.
3,4-Dihydroxy-9,10-secoandrosta-1,3,5(10)-triene-9,17-dione => 3-Hydroxy-5,9,17-trioxo-4,5:9,10-disecoandrosta-1(10),2-dien-4-oate. 3,4-Dihydroxy-9,10-secoandrosta-1,3,5(10)-triene-9,17-dione + Oxygen <=> 3-Hydroxy-5,9,17-trioxo-4,5:9,10-disecoandrosta-1(10),2-dien-4-oate (R04597, EC 1.13.11.25). Catalysed by 3,4-dihydroxy-9,10-secoandrosta-1,3,5(10)-triene-9,17-dione 4,5-dioxygenase: Tcur_3516.
3-[(3aS,4S,7aS)-7a-Methyl-1,5-dioxo-octahydro-1H-inden-4-yl]propanoate => 3-[(3aS,4S,7aS)-7a-Methyl-1,5-dioxo-octahydro-1H-inden-4-yl]propanoyl-CoA. ATP + 3-[(3aS,4S,7aS)-7a-Methyl-1,5-dioxo-octahydro-1H-inden-4-yl]propanoate + CoA <=> AMP + Diphosphate + 3-[(3aS,4S,7aS)-7a-Methyl-1,5-dioxo-octahydro-1H-inden-4-yl]propanoyl-CoA (R10769, EC 6.2.1.41). Catalysed by HIP---CoA ligase: Tcur_3475.
Cholest-4-en-3-one => (25R)-3-Oxocholest-4-en-26-oate. Cholest-4-en-3-one + 6 Reduced [2Fe-2S] ferredoxin + 3 Oxygen <=> (25R)-3-Oxocholest-4-en-26-oate + 6 Oxidized [2Fe-2S] ferredoxin + 4 H2O (R11361, EC 1.14.15.28). Catalysed by cholest-4-en-3-one 26-monooxygenase: Tcur_2583.
5alpha-Androstane-3,17-dione => Androstenedione. 5alpha-Androstane-3,17-dione + Acceptor <=> Androstenedione + Reduced acceptor (R01834, EC 1.3.99.5). Catalysed by 3-oxo-5alpha-steroid 4-dehydrogenase: Tcur_3515.
5-Androstene-3,17-dione <=> Androstenedione (R09955, EC 5.3.3.1). Catalysed by steroid Delta-isomerase: Tcur_1249.
